Organism: Cronobacter sakazakii ATCC BAA-894. Proteins placed by automatic annotation (unreviewed entries).

Sub-pathway: L-serine from 3-phospho-D-glycerate
Step 1 of 3: phosphoglycerate dehydrogenase (EC 1.1.1.95); 2-oxoglutarate reductase (EC 1.1.1.399). Genes: ESA_00416 (A7MR93)
  (2R)-3-phosphoglycerate + NAD(+) = 3-phosphooxypyruvate + NADH + H(+) [RHEA:12641]
  (R)-2-hydroxyglutarate + NAD(+) = 2-oxoglutarate + NADH + H(+) [RHEA:49612]
Step 3 of 3: phosphoserine phosphatase (EC 3.1.3.3). Genes: ESA_03364 (A7MIG4)
  O-phospho-D-serine + H2O = D-serine + phosphate [RHEA:24873]
  O-phospho-L-serine + H2O = L-serine + phosphate [RHEA:21208]

Pathway: L-serine biosynthesis (amino-acid biosynthesis) in Cronobacter sakazakii ATCC BAA-894.
